Cysteine Metabolism in Propionispora vibrioides DSM 13305
Subsystem of EMBL GEMs Propionispora vibrioides DSM 13305, a genome-scale metabolic model of Propionispora vibrioides DSM 13305. It holds 12 reactions and 16 genes.
The model file names no subsystems; reactions are grouped by the subsystem or pathway that their identifiers have in BiGG, VMH, KEGG or MetaCyc, so a group may be only a fragment of its pathway.

reaction | equation | compartment | EC | gene rule | PMID
AMPTASECG: Alanyl aminopeptidase (cys-gly) | Cys-Gly + H2O => L-Cysteine + Glycine | cytosol | 3.4.13.18 | WP_091743350.1 or WP_091744795.1 or WP_091751721.1 | -
CYSDS: Cysteine Desulfhydrase | L-Cysteine + H2O => Hydrogen sulfide + Ammonium + Pyruvate | cytosol | 4.4.1.8 | WP_091748206.1 or WP_091748356.1 or WP_091750515.1 | -
CYSS: Cysteine synthase | O-Acetyl-L-serine + Hydrogen sulfide => Acetate + L-Cysteine + H+ | cytosol | 2.5.1.65 | WP_091748203.1 or WP_091748221.1 or WP_091748237.1 | -
CYSDSF: Cysteine desulfurase | L-Cysteine => L-Alanine + Sulfur | cytosol | - | WP_091743350.1 | -
CYSTA: Cysteine transaminase | 2-Oxoglutarate + L-Cysteine <=> L-Glutamate + Mercaptopyruvate | cytosol | 2.6.1.3 | WP_091743713.1 | -
SADT2: Sulfate adenyltransferase | ATP + GTP + H2O + Sulfate => Adenosine 5'-phosphosulfate + GDP + Phosphate + Diphosphate | cytosol | 2.7.7.4 | WP_091751161.1 | -
ADSK: Adenylyl-sulfate kinase | Adenosine 5'-phosphosulfate + ATP => ADP + H+ + 3'-Phosphoadenylyl sulfate | cytosol | 2.7.1.25 | WP_091745942.1 | -
PAPSR: Phosphoadenylyl-sulfate reductase (thioredoxin) | 3'-Phosphoadenylyl sulfate + Reduced thioredoxin => 2 H+ + Adenosine 3',5'-bisphosphate + Sulfite + Oxidized thioredoxin | cytosol | 1.8.4.8 | WP_091743513.1 | -
BPNT: 3',5'-bisphosphate nucleotidase | H2O + Adenosine 3',5'-bisphosphate => AMP + Phosphate | cytosol | 3.1.3.7 | WP_091743459.1 | -
SULR: Sulfite reductase  NADPH2 | 5 H+ + 3 NADPH + Sulfite => 3 H2O + Hydrogen sulfide + 3 NADP+ | cytosol | 1.8.1.2 | - | -
SERAT: Serine O-acetyltransferase | Acetyl-CoA + L-Serine <=> O-Acetyl-L-serine + CoA | cytosol | 2.3.1.30 | WP_091751498.1 | -
SLCYSS: O-acetyl-L-serine sulfhydrylase | O-Acetyl-L-serine + Thiosulfate => Acetate + S-Sulfo-L-cysteine | cytosol | 2.5.1.47 | WP_091744948.1 | -

Genes: WP_091745942.1, WP_091743350.1, WP_091744795.1, WP_091751721.1, WP_091743459.1, WP_091748206.1, WP_091748356.1, WP_091750515.1, WP_091748203.1, WP_091748221.1, WP_091748237.1, WP_091743713.1, WP_091743513.1, WP_091751161.1, WP_091751498.1, WP_091744948.1